Heme O biosynthesis in Thermocrinis albus DSM 14484

Class: Porphyrin-containing compound metabolism. Proteins placed by automatic annotation (unreviewed entries).

Sub-pathway: heme O from protoheme
Step 1 of 1: heme o synthase (EC 2.5.1.141). Genes: ctaB (Thal_1479, D3SMX8)
  heme b + (2E,6E)-farnesyl diphosphate + H2O = Fe(II)-heme o + diphosphate [RHEA:28070]
